Purine biosynthesis in Parasaccharibacter apium G7 7 3c

Genome GCF_002079945.1 (Alphaproteobacteria); 16 of 20 orthologous groups present.

- PurF, Glutamine phosphoribosylpyrophosphate amidotransferase (COG0034; EC 2.4.2.14): B6V90_RS05145 (WP_043560928.1, 480 aa)
  5-phospho-beta-D-ribosylamine + L-glutamate + diphosphate = 5-phospho-alpha-D-ribose 1-diphosphate + L-glutamine + H2O
- PurD, Phosphoribosylamine-glycine ligase (COG0151; EC 6.3.4.13): B6V90_RS05640 (WP_081562976.1, 412 aa)
  5-phospho-beta-D-ribosylamine + glycine + ATP = N(1)-(5-phospho-beta-D-ribosyl)glycinamide + ADP + phosphate + H(+)
- PurN, Folate-dependent phosphoribosylglycinamide formyltransferase (COG0299; EC 2.1.2.2): B6V90_RS06510 (WP_081563055.1, 196 aa)
  N(1)-(5-phospho-beta-D-ribosyl)glycinamide + (6R)-10-formyltetrahydrofolate = N(2)-formyl-N(1)-(5-phospho-beta-D-ribosyl)glycinamide + (6S)-5,6,7,8-tetrahydrofolate + H(+)
- PurL1, Phosphoribosylformylglycinamidine (FGAM) synthase, synthetase domain (COG0046; EC 6.3.5.3): B6V90_RS06980 (WP_081563104.1, 747 aa)
  N(2)-formyl-N(1)-(5-phospho-beta-D-ribosyl)glycinamide + L-glutamine + ATP + H2O = 2-formamido-N(1)-(5-O-phospho-beta-D-ribosyl)acetamidine + L-glutamate + ADP + phosphate + H(+)
- PurL2, Phosphoribosylformylglycinamidine (FGAM) synthase, glutamine amidotransferase domain (COG0047; EC 6.3.5.3): B6V90_RS06975 (WP_043560318.1, 232 aa)
  N(2)-formyl-N(1)-(5-phospho-beta-D-ribosyl)glycinamide + L-glutamine + ATP + H2O = 2-formamido-N(1)-(5-O-phospho-beta-D-ribosyl)acetamidine + L-glutamate + ADP + phosphate + H(+)
- PurS, Phosphoribosylformylglycinamidine (FGAM) synthase, PurS subunit (COG1828; EC 6.3.5.3): B6V90_RS06965 (WP_043560321.1, 80 aa)
  N(2)-formyl-N(1)-(5-phospho-beta-D-ribosyl)glycinamide + L-glutamine + ATP + H2O = 2-formamido-N(1)-(5-O-phospho-beta-D-ribosyl)acetamidine + L-glutamate + ADP + phosphate + H(+)
- PurM, Phosphoribosylaminoimidazole (AIR) synthetase (COG0150; EC 6.3.3.1): B6V90_RS06515 (WP_043561347.1, 352 aa)
  2-formamido-N(1)-(5-O-phospho-beta-D-ribosyl)acetamidine + ATP = 5-amino-1-(5-phospho-beta-D-ribosyl)imidazole + ADP + phosphate + H(+)
- PurK, Phosphoribosylaminoimidazole carboxylase (NCAIR synthetase) (COG0026; EC 6.3.4.18): B6V90_RS07295 (WP_043560180.1, 378 aa)
  5-amino-1-(5-phospho-beta-D-ribosyl)imidazole + hydrogencarbonate + ATP = 5-carboxyamino-1-(5-phospho-D-ribosyl)imidazole + ADP + phosphate + 2 H(+)
- PurE, Phosphoribosylcarboxyaminoimidazole (NCAIR) mutase (COG0041; EC 5.4.99.18): B6V90_RS07300 (WP_043560177.1, 164 aa)
  5-carboxyamino-1-(5-phospho-D-ribosyl)imidazole + H(+) = 5-amino-1-(5-phospho-D-ribosyl)imidazole-4-carboxylate
- PurC, Phosphoribosylaminoimidazole-succinocarboxamide (SAICAR) synthase (COG0152; EC 6.3.2.6): B6V90_RS06960 (WP_043560324.1, 253 aa)
  5-amino-1-(5-phospho-D-ribosyl)imidazole-4-carboxylate + L-aspartate + ATP = (2S)-2-[5-amino-1-(5-phospho-beta-D-ribosyl)imidazole-4-carboxamido]succinate + ADP + phosphate + 2 H(+)
- PurB, Adenylosuccinate lyase (COG0015; EC 4.3.2.2): B6V90_RS06955 (WP_081563103.1, 443 aa)
  (1) N(6)-(1,2-dicarboxyethyl)-AMP = fumarate + AMP. (2) (2S)-2-[5-amino-1-(5-phospho-beta-D-ribosyl)imidazole-4-carboxamido]succinate = 5-amino-1-(5-phospho-beta-D-ribosyl)imidazole-4-carboxamide + fumarate
- PurH, Phosphoribosylaminoimidazolecarboxamide formyltransferase (AICAR transformylase) (COG0138; EC 2.1.2.3): B6V90_RS02935 (WP_081562699.1, 529 aa), B6V90_RS04540 (WP_081562870.1, 1084 aa)
  (6R)-10-formyltetrahydrofolate + 5-amino-1-(5-phospho-beta-D-ribosyl)imidazole-4-carboxamide = 5-formamido-1-(5-phospho-D-ribosyl)imidazole-4-carboxamide + (6S)-5,6,7,8-tetrahydrofolate
- PurA, Adenylosuccinate synthase (COG0104; EC 6.3.4.4): B6V90_RS04785 (WP_043558873.1, 429 aa)
  IMP + L-aspartate + GTP = N(6)-(1,2-dicarboxyethyl)-AMP + GDP + phosphate + 2 H(+)
- GuaB, IMP dehydrogenase/GMP reductase (COG0516; EC 1.1.1.205): B6V90_RS06800 (WP_081563087.1, 494 aa)
  IMP + NAD(+) + H2O = XMP + NADH + H(+)
- GuaA1, GMP synthase, glutamine amidotransferase domain (COG0518; EC 6.3.5.2): B6V90_RS06560 (WP_081563461.1, 531 aa)
  XMP + L-glutamine + ATP + H2O = GMP + L-glutamate + AMP + diphosphate + 2 H(+)
- GuaA2, GMP synthase, PP-ATPase domain/subunit (COG0519; EC 6.3.5.2): B6V90_RS06560 (WP_081563461.1, 531 aa)
  XMP + L-glutamine + ATP + H2O = GMP + L-glutamate + AMP + diphosphate + 2 H(+)
Not found in this genome: PurT (COG0027), PurU (COG0788), PurP (COG1759), PurO (COG3363)
